Alpha-ribazole biosynthesis in Vibrio sinaloensis DSM 21326

Class: Nucleoside biosynthesis. Proteins placed by automatic annotation (unreviewed entries).

Sub-pathway: alpha-ribazole from 5,6-dimethylbenzimidazole
Step 1 of 2: nicotinate-nucleotide--dimethylbenzimidazole phosphoribosyltransferase (EC 2.4.2.21). Genes: cobT (VISI1226_00385, E8M626)
  5,6-dimethylbenzimidazole + nicotinate beta-D-ribonucleotide = alpha-ribazole 5'-phosphate + nicotinate + H(+) [RHEA:11196]
